MapMan bin: Protein modification > phosphorylation > TKL protein kinase superfamily > receptor-like protein kinase (RLCK-XII)
Species: Glycine max
Database: MapMan bin assignment (PLAZA 5.0)
Identifier: 18.4.1.42
Parent bin: Protein modification > phosphorylation > TKL protein kinase superfamily

Genes assigned to this bin (12):
LOC100814477, LOC100799260, LOC100781311, Glyma.11G134000, LOC100793576, LOC100804210, LOC100808907, LOC732542, LOC100781583, LOC100819210, LOC100795258, LOC100797107
